One subsystem of Lactobacillus kefiri strain KR (Tjmoutinho/Lactobacillus), a genome-scale metabolic model of Lentilactobacillus kefiri: 13 reactions and 11 genes.
The model file names no subsystems; reactions are grouped by the subsystem or pathway that their identifiers have in BiGG, VMH, KEGG or MetaCyc, so a group may be only a fragment of its pathway.

- CDPparatose <=> CDPtyvelose in the cytosol. CDP-3,6-dideoxy-D-glucose 2-epimerase (EC 5.1.3.10), encoded by 33962_._3_._peg_._196.
- N-Acetyl-D-glucosamine 6-phosphate <=> N-Acetyl-D-glucosamine1-phosphate in the cytosol. N-Acetyl-D-glucosamine 1-phosphate 1,6-phosphomutase (EC 5.4.2.3), encoded by 33962_._3_._peg_._164.
- UTP + N-Acetyl-D-glucosamine1-phosphate <=> PPi + UDP-N-acetylglucosamine in the cytosol. UTP:N-acetyl-alpha-D-glucosamine-1-phosphate uridylyltransferase (EC 2.7.7.23), encoded by 33962_._3_._peg_._119 and 33962_._3_._peg_._119.
- H2O + UDP-N-acetylglucosamine => UDP + N-Acetyl-D-mannosamine in the cytosol. UDP-N-acetyl-D-glucosamine 2-epimerase (EC 3.2.1.183, 5.1.3.14), encoded by 33962_._3_._peg_._196.
- UDP-N-acetylglucosamine <=> UDP-N-acetyl-D-galactosamine in the cytosol. UDP-N-acetyl-D-glucosamine 4-epimerase (EC 5.1.3.2, 5.1.3.7), encoded by 33962_._3_._peg_._1497.
- UDP-N-acetylglucosamine <=> UDP-N-acetyl-D-mannosamine in the cytosol. UDP-N-acetyl-D-glucosamine 2-epimerase (EC 5.1.3.14), encoded by 33962_._3_._peg_._196.
- UDP-N-acetylglucosamine + Phosphoenolpyruvate <=> Phosphate + UDP-N-acetylglucosamine enolpyruvate in the cytosol. Phosphoenolpyruvate:UDP-N-acetyl-D-glucosamine 1-carboxyvinyl-transferase (EC 2.5.1.7), encoded by 33962_._3_._peg_._128 or 33962_._3_._peg_._811.
- NADP + UDP-MurNAc <=> NADPH + H+ + UDP-N-acetylglucosamine enolpyruvate in the cytosol. UDP-N-acetylmuramate:NADP+ oxidoreductase (EC 1.1.1.158, 1.3.1.98), encoded by 33962_._3_._peg_._422.
- H2O + N-Acetyl-D-glucosamine 6-phosphate <=> Acetate + D-Glucosamine phosphate in the cytosol. N-Acetyl-D-glucosamine-6-phosphate amidohydrolase (EC 3.5.1.25), encoded by 33962_._3_._peg_._1456.
- D-Glucosamine1-phosphate <=> D-Glucosamine phosphate in the cytosol. D-Glucosamine 1-phosphate 1,6-phosphomutase (EC 5.4.2.10), encoded by 33962_._3_._peg_._428.
- UDP-glucose <=> H2O + UDP-4-oxo-6-deoxy-D-glucose in the cytosol. UDP-glucose 4,6-hydro-lyase (UDP-4-dehydro-6-deoxy-D-glucose-forming) (EC 4.2.1.76), encoded by 33962_._3_._peg_._1267.
- Acetyl-CoA + D-Glucosamine1-phosphate => CoA + H+ + N-Acetyl-D-glucosamine1-phosphate in the cytosol. Acetyl-CoA:D-glucosamine-1-phosphate N-acetyltransferase (EC 2.3.1.157), encoded by 33962_._3_._peg_._119 and 33962_._3_._peg_._119.
- ATP + D-Galacturonate <=> ADP + H+ + D-Galacturonate 1-phosphate in the cytosol. ATP:D-galacturonate 1-phosphotransferase (EC 2.7.1.44), encoded by 33962_._3_._peg_._1988.

Genes: 33962_._3_._peg_._196, 33962_._3_._peg_._1497, 33962_._3_._peg_._164, 33962_._3_._peg_._1456, 33962_._3_._peg_._1267, 33962_._3_._peg_._422, 33962_._3_._peg_._128, 33962_._3_._peg_._811, 33962_._3_._peg_._119, 33962_._3_._peg_._1988, 33962_._3_._peg_._428

Subsystem: Amino sugar and nucleotide sugar metabolism